# RNA biosynthesis > RNA polymerase II-dependent transcription > transcription co-activation > TAF module shared with SAGA/TFIId complexes > component TAF9

Organism: Trochodendron aralioides
Source: MapMan bin assignment (PLAZA 5.0)

Genes assigned to this bin (2):
- TAR626G0656
- TAR383G0284

Identifier: 15.3.4.1.3
Parent bin: RNA biosynthesis > RNA polymerase II-dependent transcription > transcription co-activation > TAF module shared with SAGA/TFIId complexes
